Solute transport > carrier-mediated transport > MPC pyruvate carrier complex
Trochodendron aralioides, MapMan bin assignment (PLAZA 5.0)

Identifier: 24.2.22
Parent bin: Solute transport > carrier-mediated transport
Child terms with annotated genes: Solute transport > carrier-mediated transport > MPC pyruvate carrier complex > component MPC2 (2)

Solute transport > carrier-mediated transport > MPC pyruvate carrier complex > component MPC2 (2):
- TAR624G1264
- TAR626G0973
